Organism: Clostridium thermobutyricum. Proteins placed by automatic annotation (unreviewed entries).

Sub-pathway: carbamoyl phosphate from L-arginine
Step 1 of 2: arginine deiminase (EC 3.5.3.6). Genes: arcA (HMPREF1092_03145, N9XVN6)
  L-arginine + H2O = L-citrulline + NH4(+) [RHEA:19597]

Pathway: L-arginine degradation via ADI pathway (amino-acid degradation) in Clostridium thermobutyricum.
